Organism: Granulicella tundricola MP5ACTX9, genome GCF_000178975.2 (Acidobacteriota); 15 of 24 orthologous groups of one pathway present.

- CysG, Uroporphyrinogen-III C-methyltransferase (COG0007; EC 2.1.1.107): ACIX9_RS10465 (WP_013580458.1, 266 aa)
  uroporphyrinogen III + 2 S-adenosyl-L-methionine = precorrin-2 + 2 S-adenosyl-L-homocysteine + H(+)
- CobF, Precorrin-2 methylase (COG2243; EC 2.1.1.130): ACIX9_RS21205 (WP_013582241.1, 507 aa), ACIX9_RS21230 (WP_013582246.1, 253 aa)
  precorrin-2 + S-adenosyl-L-methionine = precorrin-3A + S-adenosyl-L-homocysteine + H(+)
- CobJ, Precorrin-3B methylase (COG1010; EC 2.1.1.131): ACIX9_RS21205 (WP_013582241.1, 507 aa)
  precorrin-3B + S-adenosyl-L-methionine = precorrin-4 + S-adenosyl-L-homocysteine + 3 H(+)
- CobM, Precorrin-4 methylase (COG2875; EC 2.1.1.133;EC 2.1.1.271): ACIX9_RS21220 (WP_013582244.1, 249 aa)
  precorrin-4 + S-adenosyl-L-methionine = precorrin-5 + S-adenosyl-L-homocysteine; Co-precorrin-4 + S-adenosyl-L-methionine = Co-precorrin-5A + S-adenosyl-L-homocysteine + H(+)
- CobK, Precorrin-6x reductase (COG2099; EC 1.3.1.54): ACIX9_RS21225 (WP_013582245.1, 258 aa)
  precorrin-6B + NADP(+) = precorrin-6A + NADPH + 2 H(+)
- CobL, Precorrin-6B methylase 1 (COG2241; EC 2.1.1.132): ACIX9_RS21210 (WP_013582242.1, 407 aa)
  precorrin-6B + 2 S-adenosyl-L-methionine = precorrin-8X + 2 S-adenosyl-L-homocysteine + CO2 + 3 H(+)
- CobL, Precorrin-6B methylase 2 (COG2242; EC 2.1.1.132): ACIX9_RS21210 (WP_013582242.1, 407 aa)
  precorrin-6B + 2 S-adenosyl-L-methionine = precorrin-8X + 2 S-adenosyl-L-homocysteine + CO2 + 3 H(+)
- CobH, Precorrin-8X methylmutase CbiC/CobH (COG2082; EC 5.4.99.61): ACIX9_RS21200 (WP_013582240.1, 207 aa)
  precorrin-8X + 3 H(+) = hydrogenobyrinate
- CobB, Cobyrinic acid a,c-diamide synthase (COG1797; EC 6.3.5.9;EC6.3.5.11): ACIX9_RS10150 (WP_013580398.1, 491 aa)
  hydrogenobyrinate + 2 L-glutamine + 2 ATP + 2 H2O = hydrogenobyrinate a,c-diamide + 2 L-glutamate + 2 ADP + 2 phosphate + 2 H(+); cob(II)yrinate + 2 L-glutamine + 2 ATP + 2 H2O = cob(II)yrinate a,c diamide + 2 L-glutamate + 2 ADP + 2 phosphate + 2 H(+)
- CobN, Cobalamin biosynthesis protein CobN, Mg-chelatase (COG1429; EC 6.6.1.2): ACIX9_RS19020 (WP_013572726.1, 1460 aa)
  hydrogenobyrinate a,c-diamide + Co(2+) + ATP + H2O = cob(II)yrinate a,c diamide + ADP + phosphate + 5 H(+)
- PduO, Cob(II)alamin adenosyltransferase (COG2096; EC 2.5.1.17): ACIX9_RS10175 (WP_013580404.1, 195 aa)
  (1) 2 cob(II)alamin + reduced [electron-transfer flavoprotein] + 2 ATP = 2 adenosylcob(III)alamin + 2 triphosphate + oxidized [electron-transfer flavoprotein] + 3 H(+). (2) 2 cob(II)yrinate a,c diamide + reduced [electron-transfer flavoprotein] + 2 ATP = 2 adenosylcob(III)yrinate a,c-diamide + 2 triphosphate + oxidized [electron-transfer flavoprotein] + 3 H(+)
- CobQ, Cobyric acid synthase (COG1492; EC 6.3.5.10): ACIX9_RS10180 (WP_013580405.1, 538 aa)
  adenosylcob(III)yrinate a,c-diamide + 4 L-glutamine + 4 ATP + 4 H2O = adenosylcob(III)yrate + 4 L-glutamate + 4 ADP + 4 phosphate + 4 H(+)
- CbiB, Cobalamin biosynthesis protein CobD/CbiB (COG1270; EC 6.3.1.10): ACIX9_RS10185 (WP_013580406.1, 342 aa)
  (1) (R)-1-aminopropan-2-yl phosphate + adenosylcob(III)yrate + ATP = adenosylcob(III)inamide phosphate + ADP + phosphate + H(+). (2) (R)-1-aminopropan-2-ol + adenosylcob(III)yrate + ATP = adenosylcob(III)inamide + ADP + phosphate + H(+)
- CobU, Adenosyl cobinamide kinase/adenosyl cobinamide phosphate guanylyltransferase (COG2087; EC 2.7.7.62;EC 2.7.1.156): ACIX9_RS10145 (WP_013580397.1, 181 aa)
  adenosylcob(III)inamide phosphate + GTP + H(+) = adenosylcob(III)inamide-GDP + diphosphate; (1) adenosylcob(III)inamide + GTP = adenosylcob(III)inamide phosphate + GDP + H(+). (2) adenosylcob(III)inamide + ATP = adenosylcob(III)inamide phosphate + ADP + H(+)
- CobT, NaMN:DMB phosphoribosyltransferase (COG2038; EC 2.4.2.21): ACIX9_RS10155 (WP_013580399.1, 348 aa)
  5,6-dimethylbenzimidazole + nicotinate beta-D-ribonucleotide = alpha-ribazole 5'-phosphate + nicotinate + H(+)
Not found in this genome: CobT2 (COG4547), BtuR (COG2109), CobY (COG2266), CobS (COG0368), CbiK (COG4822), SirB (COG2138), CbiG (COG2073), CbiD (COG1903), CbiZ (COG1865)

Pathway or system: Cobalamine/B12 biosynthesis.
